Protoporphyrin-IX biosynthesis in Kocuria rosea subsp. polaris

Class: Porphyrin-containing compound metabolism. Proteins placed by automatic annotation (unreviewed entries).

Sub-pathway: 5-aminolevulinate from L-glutamyl-tRNA(Glu)
Step 1 of 2: glutamyl-tRNA reductase (EC 1.2.1.70). Genes: hemA (GY22_11095, A0A0A6VRL6)
  (S)-4-amino-5-oxopentanoate + tRNA(Glu) + NADP(+) = L-glutamyl-tRNA(Glu) + NADPH + H(+) [RHEA:12344]
Step 2 of 2: glutamate-1-semialdehyde 2,1-aminomutase (EC 5.4.3.8). Genes: hemL (GY22_11060, A0A0A6YCA3)
  (S)-4-amino-5-oxopentanoate = 5-aminolevulinate [RHEA:14265]

Sub-pathway: coproporphyrinogen-III from 5-aminolevulinate
Step 1 of 4: porphobilinogen synthase (EC 4.2.1.24). Genes: GY22_11065 (A0A0A6VQL6)
  2 5-aminolevulinate = porphobilinogen + 2 H2O + H(+) [RHEA:24064]
Step 4 of 4: uroporphyrinogen decarboxylase (EC 4.1.1.37). Genes: hemE (GY22_11090, A0A0A6VQC3)
  uroporphyrinogen III + 4 H(+) = coproporphyrinogen III + 4 CO2 [RHEA:19865]
